# RNA processing > pre-mRNA splicing > U2-type-intron-specific major spliceosome > U2 small nuclear ribonucleoprotein particle (snRNP) > U2AF pre-RNA splicing auxiliary factor heterodimer > large subunit U2AF2/U2AF65

Organism: Anthoceros agrestis
Source: MapMan bin assignment (PLAZA 5.0)

Genes assigned to this bin (2):
- AagrBONN_evm.TU.Sc2ySwM_117.2379
- AagrBONN_evm.TU.Sc2ySwM_117.747

Identifier: 16.2.1.2.11.2
Parent bin: RNA processing > pre-mRNA splicing > U2-type-intron-specific major spliceosome > U2 small nuclear ribonucleoprotein particle (snRNP) > U2AF pre-RNA splicing auxiliary factor heterodimer
